L-lysine biosynthesis via DAP pathway in Staphylococcus argensis

Class: Amino-acid biosynthesis. Proteins placed by automatic annotation (unreviewed entries).

Sub-pathway: (S)-tetrahydrodipicolinate from L-aspartate
Step 1 of 4: aspartate kinase (EC 2.7.2.4). Genes: CD039_04110 (A0A2K4FF17), CD039_03830 (A0A2K4FF63)
  L-aspartate + ATP = 4-phospho-L-aspartate + ADP [RHEA:23776]
Step 2 of 4: aspartate-semialdehyde dehydrogenase (EC 1.2.1.11). Genes: asd (CD039_04115, A0A2K4FF12)
  L-aspartate 4-semialdehyde + phosphate + NADP(+) = 4-phospho-L-aspartate + NADPH + H(+) [RHEA:24284]
Step 3 of 4: 4-hydroxy-tetrahydrodipicolinate synthase (EC 4.3.3.7). Genes: dapA (CD039_04120, A0A2K4FEZ2)
  L-aspartate 4-semialdehyde + pyruvate = (2S,4S)-4-hydroxy-2,3,4,5-tetrahydrodipicolinate + H2O + H(+) [RHEA:34171]
Step 4 of 4: 4-hydroxy-tetrahydrodipicolinate reductase (EC 1.17.1.8). Genes: dapB (CD039_04125, A0A2K4FF51)
  (S)-2,3,4,5-tetrahydrodipicolinate + NADP(+) + H2O = (2S,4S)-4-hydroxy-2,3,4,5-tetrahydrodipicolinate + NADPH + H(+) [RHEA:35331]
  (S)-2,3,4,5-tetrahydrodipicolinate + NAD(+) + H2O = (2S,4S)-4-hydroxy-2,3,4,5-tetrahydrodipicolinate + NADH + H(+) [RHEA:35323]

Sub-pathway: L-lysine from DL-2,6-diaminopimelate
Step 1 of 1: diaminopimelate decarboxylase (EC 4.1.1.20). Genes: lysA (CD039_04145, A0A2K4FGA1)
  meso-2,6-diaminopimelate + H(+) = L-lysine + CO2 [RHEA:15101]

Sub-pathway: LL-2,6-diaminopimelate from (S)-tetrahydrodipicolinate (acetylase route)
Step 1 of 3: tetrahydrodipicolinate N-acetyltransferase (EC 2.3.1.89). Genes: dapD (CD039_04130, A0A2K4FF19)
  (S)-2,3,4,5-tetrahydrodipicolinate + acetyl-CoA + H2O = L-2-acetamido-6-oxoheptanedioate + CoA [RHEA:13085]

Sub-pathway: LL-2,6-diaminopimelate from (S)-tetrahydrodipicolinate (succinylase route)
Step 3 of 3: succinyl-diaminopimelate desuccinylase (EC 3.5.1.18). Genes: CD039_09205 (A0A2K4FA85), CD039_08415 (A0A2K4FCB4), CD039_08490 (A0A2K4FCK0)
  N-succinyl-(2S,6S)-2,6-diaminopimelate + H2O = (2S,6S)-2,6-diaminopimelate + succinate [RHEA:22608]
